Tp6g01570 targets
Thellungiella parvula, PlantRegMap

Method: promoter motif matches that lie in conserved elements or pass the FunTFBS conservation filter

Targets with a functional binding site (FunTFBS) (25):
Tp4g15910, Tp3g14090, Tp2g30640, Tp7g36610, Tp3g01450, Tp6g10380, Tp7g30960, Tp5g10670, Tp5g07300, Tp2g26070, Tp1g06570, Tp5g25270, Tp1g39200, Tp4g18860, Tp5g03210, Tp2g12100, Tp7g01380, Tp7g26030, Tp3g17840, Tp6g33680, Tp7g25040, Tp4g20300, Tp1g04610, Tp6g12540, Tp1g10720

Targets with a motif in a conserved element (211):
Tp1g00130, Tp1g00520, Tp1g01710, Tp1g02240, Tp1g04260, Tp1g05410, Tp1g07190, Tp1g07880, Tp1g08670, Tp1g09330, Tp1g09400, Tp1g10960, Tp1g14580, Tp1g17960, Tp1g19350, Tp1g20220, Tp1g22830, Tp1g26270, Tp1g26350, Tp1g26990, Tp1g27790, Tp1g34270, Tp1g34530, Tp1g35180, Tp1g35740,
Tp1g41820, Tp1g41930, Tp2g01030, Tp2g04160, Tp2g04560, Tp2g09340, Tp2g11830, Tp2g12390, Tp2g12460, Tp2g12470, Tp2g13900, Tp2g14520, Tp2g16110, Tp2g16210, Tp2g17910, Tp2g18370, Tp2g20200, Tp2g21130, Tp2g21920, Tp2g23640, Tp2g27110, Tp2g27880, Tp2g28190, Tp2g28200, Tp2g28280,
Tp2g29880, Tp3g00070, Tp3g00530, Tp3g01350, Tp3g01570, Tp3g01720, Tp3g02210, Tp3g04120, Tp3g05330, Tp3g05740, Tp3g05840, Tp3g07190, Tp3g07250, Tp3g09170, Tp3g09490, Tp3g09720, Tp3g09800, Tp3g09930, Tp3g11200, Tp3g11340, Tp3g13310, Tp3g13910, Tp3g14610, Tp3g14640, Tp3g15580,
Tp3g16160, Tp3g16490, Tp3g16550, Tp3g17090, Tp3g20440, Tp3g21930, Tp3g23210, Tp3g24030, Tp3g24040, Tp3g32980, Tp3g34040, Tp4g01420, Tp4g01460, Tp4g01860, Tp4g02810, Tp4g06450, Tp4g07760, Tp4g11740, Tp4g12540, Tp4g13880, Tp4g14150, Tp4g14170, Tp4g14920, Tp4g15310, Tp4g15560,
Tp4g15940, Tp4g15950, Tp4g17620, Tp4g17910, Tp4g18120, Tp4g18970, Tp4g19350, Tp4g19400, Tp4g19610, Tp4g20380, Tp4g20500, Tp4g20840, Tp4g21550, Tp4g24120, Tp4g26240, Tp4g26360, Tp4g27950, Tp4g29050, Tp5g01210, Tp5g03730, Tp5g08290, Tp5g08400, Tp5g08700, Tp5g09080, Tp5g09480,
Tp5g11000, Tp5g11720, Tp5g11810, Tp5g13170, Tp5g13870, Tp5g14050, Tp5g15650, Tp5g21340, Tp5g23970, Tp5g24980, Tp5g27150, Tp5g30510, Tp5g30860, Tp5g31710, Tp5g33550, Tp5g33640, Tp5g33650, Tp5g34690, Tp5g36030, Tp6g02210, Tp6g09920, Tp6g12210, Tp6g14220, Tp6g15590, Tp6g17820,
Tp6g17980, Tp6g17990, Tp6g19240, Tp6g22120, Tp6g22150, Tp6g22590, Tp6g22730, Tp6g22800, Tp6g24140, Tp6g24190, Tp6g24280, Tp6g24730, Tp6g25780, Tp6g26130, Tp6g27010, Tp6g27130, Tp6g28250, Tp6g29610, Tp6g29850, Tp6g30260, Tp6g32420, Tp6g32950, Tp6g33550, Tp6g34090, Tp6g35000,
Tp6g37260, Tp6g37640, Tp6g37650, Tp6g37660, Tp6g39120, Tp6g39330, Tp6g40490, Tp6g41160, Tp7g00870, Tp7g01720, Tp7g02040, Tp7g07560, Tp7g11400, Tp7g11730, Tp7g12900, Tp7g18530, Tp7g18660, Tp7g19530, Tp7g20280, Tp7g20340, Tp7g21590, Tp7g22990, Tp7g23690, Tp7g23700, Tp7g23720,
Tp7g23890, Tp7g24230, Tp7g25030, Tp7g28910, Tp7g30770, Tp7g31730, Tp7g33050, Tp7g35440, Tp7g35580, Tp7g36550, Tp7g36780
